Organism: Zea mays Ms71
Source: MaizeGDB_E2P2_Ms71 E2P2 pathway table (computationally predicted pathway/genome database)

Reaction steps:
1. violaxanthin => trans-neoxanthin (EC 5.3.99.9)
   no enzyme is linked to this step in the database
2. trans-neoxanthin => 9'-cis-neoxanthin (EC 5.2.1)
   no enzyme is linked to this step in the database
3. 9'-cis-neoxanthin + dioxygen => 2-cis,4-trans-xanthoxin + (3S,5R,6R)-3,5-dihydroxy-6,7-didehydro-5,6-dihydro-12'-apo-β-caroten-12'-al (EC 1.13.11.51)
   enzyme: 9-cis-epoxycarotenoid dioxygenase, encoded by Zm00035ab033170, Zm00035ab051960, Zm00035ab120880, Zm00035ab139110, Zm00035ab145280, Zm00035ab194210, Zm00035ab225710, Zm00035ab261290, Zm00035ab309610, Zm00035ab311500, Zm00035ab319990, Zm00035ab322200, Zm00035ab354500, Zm00035ab354510, Zm00035ab389880, Zm00035ab398210, Zm00035ab398220, Zm00035ab460110
4. 2-cis,4-trans-xanthoxin + NAD+ => (+)-cis-abscisic aldehyde + NADH + H+ (EC 1.1.1.288)
   enzyme: xanthoxin dehydrogenase, encoded by Zm00035ab014530, Zm00035ab175870, Zm00035ab218980, Zm00035ab411280
5. (+)-cis-abscisic aldehyde + H2O + dioxygen => H+ + 2-cis-abscisate + hydrogen peroxide (EC 1.2.3.14)
   no enzyme is linked to this step in the database

Genes (22): Zm00035ab033170, Zm00035ab051960, Zm00035ab120880, Zm00035ab139110, Zm00035ab145280, Zm00035ab194210, Zm00035ab225710, Zm00035ab261290, Zm00035ab309610, Zm00035ab311500, Zm00035ab319990, Zm00035ab322200, Zm00035ab354500, Zm00035ab354510, Zm00035ab389880, Zm00035ab398210, Zm00035ab398220, Zm00035ab460110, Zm00035ab014530, Zm00035ab175870, Zm00035ab218980, Zm00035ab411280

Pathway name: abscisic acid biosynthesis

Identifier: PWY-695
Synonyms: ABA synthesis
Pathway class: Abscisic Acid Biosynthesis
Linked pathways: 2-cis-abscisate -> abscisic acid degradation to phaseic acid -> abscisic acid degradation by glucosylation
Expected taxonomic range: Embryophyta
Evidence in the reference record: experimental
References: PMID 15862093, 12692318

Summary (from the reference record of this pathway):
Abscisic acid was initially thought to induce abscission of leaves. Now, however, abscission is known to be regulated by ethylene. Accumulation of ABA during seed development has been associated with maturation of the seed, development of desiccation tolerance and suppression of vivipary. Rapid increases of ABA has also been linked to water stress-induced closure of stomata. (Buchanan et al, Biochemistry and Molecular Biology of Plants).
